L-proline biosynthesis in Nocardioides panaciterrulae

Class: Amino-acid biosynthesis. Proteins placed by automatic annotation (unreviewed entries).

Sub-pathway: L-glutamate 5-semialdehyde from L-glutamate
Step 1 of 2: glutamate 5-kinase (EC 2.7.2.11). Genes: proB (BJZ21_002627, A0A7Y9E7A9)
  L-glutamate + ATP = L-glutamyl 5-phosphate + ADP [RHEA:14877]
Step 2 of 2: glutamate-5-semialdehyde dehydrogenase (EC 1.2.1.41). Genes: proA (BJZ21_001398, A0A7Y9E5J4)
  L-glutamate 5-semialdehyde + phosphate + NADP(+) = L-glutamyl 5-phosphate + NADPH + H(+) [RHEA:19541]

Sub-pathway: L-proline from L-glutamate 5-semialdehyde
Step 1 of 1: pyrroline-5-carboxylate reductase (EC 1.5.1.2). Genes: proC (BJZ21_003598, A0A7Y9E997)
  L-proline + NADP(+) = (S)-1-pyrroline-5-carboxylate + NADPH + 2 H(+) [RHEA:14109]
  L-proline + NAD(+) = (S)-1-pyrroline-5-carboxylate + NADH + 2 H(+) [RHEA:14105]
